One subsystem of AGORA2 Clostridium asparagiforme DSM 15981, a genome-scale metabolic model of Clostridium asparagiforme DSM 15981, version 2.01: 16 reactions and 14 genes.

1. Amylomaltase (maltotriose), EC 2.4.1.25
   Maltose + maltotriose => D-glucose + Maltotetraose  (cytosol)
   Genes: 518636.5.peg.1083 or 518636.5.peg.3990

2. beta-glucosidase (methyl-alpha-D-glucoside), EC 3.2.1.21
   Water + alpha-Methyl-D-glucoside <=> D-glucose + methanol  (cytosol)
   Genes: 518636.5.peg.2732 or 518636.5.peg.2827 or 518636.5.peg.4184

3. beta-glucosidase, EC 3.2.1.21
   Water + beta-Methylglucoside <=> D-glucose + methanol  (cytosol)
   Genes: 518636.5.peg.2732 or 518636.5.peg.2827 or 518636.5.peg.4184

4. Maltose phosphorylase, EC 2.4.1.8
   Maltose + hydrogenphosphate <=> beta D-Glucose 1-phosphate + D-glucose  (cytosol)
   Genes: 518636.5.peg.1255

5. alpha,alpha-Trehalose:orthophosphate beta-D-glucosyltransferase, EC 2.4.1.64
   hydrogenphosphate + Trehalose <=> beta D-Glucose 1-phosphate + D-glucose  (cytosol)
   Genes: 518636.5.peg.1255

6. Amylomaltase (maltotetraose), EC 2.4.1.25
   Maltose + Maltotetraose => D-glucose + maltopentaose  (cytosol)
   Genes: 518636.5.peg.1083 or 518636.5.peg.3990

7. Amylomaltase (maltopentaose), EC 2.4.1.25
   Maltose + maltopentaose => D-glucose + Maltohexaose  (cytosol)
   Genes: 518636.5.peg.1083 or 518636.5.peg.3990

8. Amylomaltase (maltohexaose), EC 2.4.1.25
   Maltose + Maltohexaose => D-glucose + maltoheptaose  (cytosol)
   Genes: 518636.5.peg.1083 or 518636.5.peg.3990

9. 1,4-beta-D-Glucan glucohydrolase, EC 3.2.1.21
   cellobiose + Water => 2 D-glucose  (cytosol)
   Genes: 518636.5.peg.2732 or 518636.5.peg.2827 or 518636.5.peg.4184

10. beta-fructofuranosidase, EC 3.2.1.26
   Water + Sucrose 6-phosphate => D-Fructose + D-Glucose 6-phosphate  (cytosol)
   Genes: 518636.5.peg.2489

11. maltose-6-phosphate hydrolase, EC 3.2.1.122
   Water + Maltose 6-phosphate => D-Glucose 6-phosphate + D-glucose  (cytosol)
   Genes: 518636.5.peg.3806

12. maltose O-acetyltransferase, EC 2.3.1.79
   Acetyl-CoA + Maltose <=> Acetyl-maltose + Coenzyme A  (cytosol)
   Genes: 518636.5.peg.4331

13. trehalose-6-phosphate hydrolase, EC 3.2.1.93
   Water + alpha,alpha-Trehalose 6-phosphate => D-Glucose 6-phosphate + D-glucose  (cytosol)
   Genes: 518636.5.peg.1463

14. Glucose-1-phosphate cytidylyltransferase (EC 2.7.7.33)
   CTP + D-Glucose 1-phosphate + proton <=> CDPglucose + Diphosphate  (cytosol)
   Genes: 518636.5.peg.4204

15. Glycogen phosphorylase, EC 2.4.1.1
   Glycogen + proton + hydrogenphosphate <=> D-Glucose 1-phosphate + glycogen(n-1)  (cytosol)
   Genes: 518636.5.peg.2589 or 518636.5.peg.3992

16. Glycogen synthase ADPGlc, EC 2.4.1.21
   ADP alpha-D-glucoside(2-) + glycogen(n-1) <=> ADP + Glycogen  (cytosol)
   Genes: 518636.5.peg.1596

Subsystem: Starch and sucrose metabolism